# Nucleotide metabolism > pyrimidines > de novo biosynthesis > dihydroorotate dehydrogenase

Organism: Oryza sativa ssp. indica
Source: MapMan bin assignment (PLAZA 5.0)

Genes assigned to this bin (1):
- OsR498G0409485700.01

Identifier: 6.2.1.4
Parent bin: Nucleotide metabolism > pyrimidines > de novo biosynthesis
